Galactose metabolism - Streptomyces changanensis
KEGG pathway schg00052
Organism: Streptomyces changanensis (Prokaryotes > Bacteria > Actinomycetota > Streptomyces)
The steps and any description are KEGG's general ones. This genome's genes are matched to them by orthology.
Class: Metabolism > Carbohydrate metabolism

Galactose degradation, Leloir pathway, galactose => alpha-D-glucose-1P (module M00632, complete in this genome):
1) D-Galactose <=> alpha-D-Galactose (R10619, EC 5.1.3.3). Catalysed by aldose 1-epimerase: NRO40_01495, NRO40_08700, NRO40_15955.
2) alpha-D-Galactose => alpha-D-Galactose 1-phosphate. ATP + alpha-D-Galactose <=> ADP + alpha-D-Galactose 1-phosphate (R01092, EC 2.7.1.6). Catalysed by galactokinase: galK (NRO40_12090).
3) alpha-D-Galactose 1-phosphate + UDP-glucose <=> UDP-alpha-D-galactose + D-Glucose 1-phosphate. UDP-glucose + alpha-D-Galactose 1-phosphate <=> D-Glucose 1-phosphate + UDP-alpha-D-galactose (R00955, EC 2.7.7.12). Catalysed by UDPglucose--hexose-1-phosphate uridylyltransferase: galT (NRO40_12100).
4) UDP-alpha-D-galactose <=> UDP-glucose. UDP-glucose <=> UDP-alpha-D-galactose (R00291, EC 5.1.3.2). Catalysed by UDP-glucose 4-epimerase: galE (NRO40_09380), galE (NRO40_12095), NRO40_17070.

Further reactions:
- D-Galactonate => 2-Dehydro-3-deoxy-D-galactonate. D-Galactonate <=> 2-Dehydro-3-deoxy-D-galactonate + H2O (R03033, EC 4.2.1.6). Catalysed by galactonate dehydratase: NRO40_01465.
- D-Tagatose 6-phosphate <=> D-Tagatose 1,6-bisphosphate. D-Tagatose 6-phosphate + ATP <=> D-Tagatose 1,6-bisphosphate + ADP (R03236, EC 2.7.1.11). Catalysed by ATP-dependent phosphofructokinase / diphosphate-dependent phosphofructokinase: NRO40_03255, NRO40_20915.
- alpha-D-Glucose <=> alpha-D-Glucose 6-phosphate. ATP + alpha-D-Glucose <=> ADP + alpha-D-Glucose 6-phosphate (R01786, EC 2.7.1.2). Catalysed by glucokinase: NRO40_02865, NRO40_07255, NRO40_13450, NRO40_24515.
- Galactan => D-Galactose. Galactan + H2O <=> D-Galactose + Galactan (R01105, EC 3.2.1.23). Catalysed by beta-galactosidase: NRO40_01530, NRO40_01650, NRO40_27775.
- Sucrose => D-Glucose + D-Fructose. Sucrose + H2O <=> D-Fructose + D-Glucose (R00801, EC 3.2.1.20). Catalysed by alpha-glucosidase: NRO40_03210, NRO40_03810, NRO40_07700, NRO40_07720, NRO40_25600, NRO40_25745.
- D-Glucose 1-phosphate <=> UDP-glucose. UTP + D-Glucose 1-phosphate <=> Diphosphate + UDP-glucose (R00289, EC 2.7.7.9). Catalysed by UTP--glucose-1-phosphate uridylyltransferase: galU (NRO40_12405).

Modules complete in this genome:
- Galactose degradation, Leloir pathway, galactose => alpha-D-glucose-1P (M00632)
- UDP-Gal biosynthesis, Gal => UDP-Gal (M00554)
